# Aminoacyl-tRNA biosynthesis - Tenacibaculum finnmarkense
KEGG pathway tfi00970
Organism: Tenacibaculum finnmarkense (Prokaryotes > Bacteria > Bacteroidota > Tenacibaculum)
Genes are placed on KEGG's reference pathway by orthology. The organism may not use every step.
Only part of this genome's gene assignments is listed here.
Class: Genetic Information Processing > Translation

Reactions
  L-Tyrosine => L-Tyrosyl-tRNA(Tyr). ATP + L-Tyrosine + tRNA(Tyr) <=> AMP + Diphosphate + L-Tyrosyl-tRNA(Tyr) (R02918, EC 6.1.1.1). Catalysed by tyrosyl-tRNA synthetase: tyrS (PJJ26_01560).
  L-Alanine => L-Alanyl-tRNA. ATP + L-Alanine + tRNA(Ala) <=> AMP + Diphosphate + L-Alanyl-tRNA (R03038, EC 6.1.1.7). Catalysed by alanyl-tRNA synthetase: alaS (PJJ26_02460).
  L-Arginine => L-Arginyl-tRNA(Arg). ATP + L-Arginine + tRNA(Arg) <=> AMP + Diphosphate + L-Arginyl-tRNA(Arg) (R03646, EC 6.1.1.19). Catalysed by arginyl-tRNA synthetase: argS (PJJ26_08660).
  L-Asparagine => L-Asparaginyl-tRNA(Asn). ATP + L-Asparagine + tRNA(Asn) <=> AMP + Diphosphate + L-Asparaginyl-tRNA(Asn) (R03648, EC 6.1.1.22). Catalysed by asparaginyl-tRNA synthetase: asnS (PJJ26_02285).
  L-Cysteine => L-Cysteinyl-tRNA(Cys). ATP + L-Cysteine + tRNA(Cys) <=> AMP + Diphosphate + L-Cysteinyl-tRNA(Cys) (R03650, EC 6.1.1.16). Catalysed by cysteinyl-tRNA synthetase: cysS (PJJ26_04930).
  L-Glutamine => Glutaminyl-tRNA. ATP + L-Glutamine + tRNA(Gln) <=> AMP + Diphosphate + Glutaminyl-tRNA (R03652, EC 6.1.1.18). Catalysed by glutaminyl-tRNA synthetase: PJJ26_13190.
  L-Histidine => L-Histidyl-tRNA(His). ATP + L-Histidine + tRNA(His) <=> AMP + Diphosphate + L-Histidyl-tRNA(His) (R03655, EC 6.1.1.21). Catalysed by histidyl-tRNA synthetase: hisS (PJJ26_04580).
  L-Isoleucine => L-Isoleucyl-tRNA(Ile). ATP + L-Isoleucine + tRNA(Ile) <=> AMP + Diphosphate + L-Isoleucyl-tRNA(Ile) (R03656, EC 6.1.1.5). Catalysed by isoleucyl-tRNA synthetase: ileS (PJJ26_11730).
  L-Lysine => L-Lysyl-tRNA. ATP + L-Lysine + tRNA(Lys) <=> AMP + Diphosphate + L-Lysyl-tRNA (R03658, EC 6.1.1.6). Catalysed by lysyl-tRNA synthetase, class II: lysS (PJJ26_11425).
  L-Methionine => L-Methionyl-tRNA. ATP + L-Methionine + tRNA(Met) <=> AMP + Diphosphate + L-Methionyl-tRNA (R03659, EC 6.1.1.10). Catalysed by methionyl-tRNA synthetase: metG (PJJ26_11980).
  L-Methionyl-tRNA + 10-Formyltetrahydrofolate <=> Tetrahydrofolate + N-Formylmethionyl-tRNA (R03940, EC 2.1.2.9). Catalysed by methionyl-tRNA formyltransferase: fmt (PJJ26_07135).
  L-Phenylalanine => L-Phenylalanyl-tRNA(Phe). ATP + L-Phenylalanine + tRNA(Phe) <=> AMP + Diphosphate + L-Phenylalanyl-tRNA(Phe) (R03660, EC 6.1.1.20). Catalysed by phenylalanyl-tRNA synthetase alpha chain: pheS (PJJ26_12340); phenylalanyl-tRNA synthetase beta chain: pheT (PJJ26_06485).
  L-Proline => L-Prolyl-tRNA(Pro). ATP + L-Proline + tRNA(Pro) <=> AMP + Diphosphate + L-Prolyl-tRNA(Pro) (R03661, EC 6.1.1.15). Catalysed by prolyl-tRNA synthetase: proS (PJJ26_02105).
  L-Serine => L-Seryl-tRNA(Ser). ATP + L-Serine + tRNA(Ser) <=> AMP + Diphosphate + L-Seryl-tRNA(Ser) (R03662, EC 6.1.1.11). Catalysed by seryl-tRNA synthetase: serS (PJJ26_13010).
  L-Threonine => L-Threonyl-tRNA(Thr). ATP + L-Threonine + tRNA(Thr) <=> AMP + Diphosphate + L-Threonyl-tRNA(Thr) (R03663, EC 6.1.1.3). Catalysed by threonyl-tRNA synthetase: thrS (PJJ26_11350).
  L-Tryptophan => L-Tryptophanyl-tRNA(Trp). ATP + L-Tryptophan + tRNA(Trp) <=> AMP + Diphosphate + L-Tryptophanyl-tRNA(Trp) (R03664, EC 6.1.1.2). Catalysed by tryptophanyl-tRNA synthetase: trpS (PJJ26_01390).
  L-Aspartate => L-Aspartyl-tRNA(Asp). tRNA(Asp) + L-Aspartate + ATP <=> L-Aspartyl-tRNA(Asp) + Diphosphate + AMP (R05577, EC 6.1.1.12). Catalysed by aspartyl-tRNA synthetase: aspS (PJJ26_12370).
  L-Glutamate => L-Glutamyl-tRNA(Glu). tRNA(Glu) + L-Glutamate + ATP <=> L-Glutamyl-tRNA(Glu) + Diphosphate + AMP (R05578, EC 6.1.1.17). Catalysed by glutamyl-tRNA synthetase: gltX (PJJ26_00740).
  L-Serine => L-Seryl-tRNA(Sec). ATP + L-Serine + tRNA(Sec) <=> AMP + Diphosphate + L-Seryl-tRNA(Sec) (R08218, EC 6.1.1.11). Catalysed by seryl-tRNA synthetase: serS.

Other genes on the map
  PJJ26_12550: tRNA-Gln [K14223]
